7-cyano-7-deazaguanine biosynthesis in Caproiciproducens galactitolivorans

Class: Purine metabolism. Proteins placed by automatic annotation (unreviewed entries).

Member: 6-carboxytetrahydropterin synthase (EC 4.1.2.50). Genes: CAGA_07960 (A0A4Z0YII0), CAGA_07920 (A0A4Z0YKV9)
  7,8-dihydroneopterin 3'-triphosphate + H2O = 6-carboxy-5,6,7,8-tetrahydropterin + triphosphate + acetaldehyde + 2 H(+) [RHEA:27966]
